DTDP-L-rhamnose biosynthesis in Zoogloea ramigera

Class: Carbohydrate biosynthesis. Proteins placed by automatic annotation (unreviewed entries).

Member: dTDP-4-dehydrorhamnose 3,5-epimerase (EC 5.1.3.13). Genes: rfbC-2 (ZRA01_38880, A0A4Y4CY01)
  dTDP-4-dehydro-6-deoxy-alpha-D-glucose = dTDP-4-dehydro-beta-L-rhamnose [RHEA:16969]
Member: dTDP-4-dehydrorhamnose reductase (EC 1.1.1.133). Genes: ZRA01_38910 (A0A4Y4CXZ9)
  dTDP-beta-L-rhamnose + NADP(+) = dTDP-4-dehydro-beta-L-rhamnose + NADPH + H(+) [RHEA:21796]
